KEGG_PANTOATE--BETA-ALANINE_LIGASE
Populus trichocarpa, PlantGSEA

pantoate--beta-alanine ligase

Genes (1):
Potri.002G240800
